One subsystem of EMBL GEMs Myroides odoratus DSM 2801, a genome-scale metabolic model of Myroides odoratus DSM 2801: 7 reactions and 7 genes.
The model file names no subsystems; reactions are grouped by the subsystem or pathway that their identifiers have in BiGG, VMH, KEGG or MetaCyc, so a group may be only a fragment of its pathway.

- Alpha-D-Ribose 5-phosphate ⇌ D-Ribulose 5-phosphate in the cytosol. Ribose-5-phosphate isomerase (EC 5.3.1.6), encoded by rpiB.
- D-Ribulose 5-phosphate ⇌ D-Xylulose 5-phosphate in the cytosol. Ribulose 5-phosphate 3-epimerase (EC 5.1.3.1), encoded by rpe.
- Alpha-D-Ribose 5-phosphate + D-Xylulose 5-phosphate ⇌ Glyceraldehyde 3-phosphate + Sedoheptulose 7-phosphate in the cytosol. Transketolase (EC 2.2.1.1), encoded by I6I88_RS14215 and I6I88_RS14210.
- Glyceraldehyde 3-phosphate + Sedoheptulose 7-phosphate ⇌ D-Erythrose 4-phosphate + D-Fructose 6-phosphate in the cytosol. Transaldolase (EC 2.2.1.2), encoded by fsa.
- Sedoheptulose 1,7-bisphosphate ⇌ Dihydroxyacetone phosphate + D-Erythrose 4-phosphate in the cytosol. Sedoheptulose 1,7-bisphosphate D-glyceraldehyde-3-phosphate-lyase (EC 4.1.2.13), encoded by fbaA.
- D-Erythrose 4-phosphate + D-Xylulose 5-phosphate ⇌ D-Fructose 6-phosphate + Glyceraldehyde 3-phosphate in the cytosol. Transketolase (EC 2.2.1.1), encoded by I6I88_RS14215 and I6I88_RS14210.
- ATP + Sedoheptulose 7-phosphate → ADP + H+ + Sedoheptulose 1,7-bisphosphate in the cytosol. Phosphofructokinase (s7p) (EC 2.7.1.11), encoded by pfkA.

Genes: fbaA, pfkA, rpe, rpiB, fsa, I6I88_RS14215, I6I88_RS14210

Subsystem: Pentose phosphate pathway